Cell cycle organisation > organellar DNA replication > single-stranded DNA (ssDNA) maintenance
Calamus simplicifolius, MapMan bin assignment (PLAZA 5.0)

Identifier: 13.5.5
Parent bin: Cell cycle organisation > organellar DNA replication
Child terms with annotated genes: Cell cycle organisation > organellar DNA replication > single-stranded DNA (ssDNA) maintenance > ssDNA-binding protein (SSB) (2); Cell cycle organisation > organellar DNA replication > single-stranded DNA (ssDNA) maintenance > ssDNA-binding protein (OSB) (7)

Cell cycle organisation > organellar DNA replication > single-stranded DNA (ssDNA) maintenance > ssDNA-binding protein (SSB) (2):
CALSI_Maker00017591, CALSI_Maker00020971

Cell cycle organisation > organellar DNA replication > single-stranded DNA (ssDNA) maintenance > ssDNA-binding protein (OSB) (7):
CALSI_Maker00005120, CALSI_Maker00008779, CALSI_Maker00018606, CALSI_Maker00022374, CALSI_Maker00042502, CALSI_Maker00048714, CALSI_Maker00049781
